# Cell wall organisation > cutin and suberin > cuticular lipid formation > acyl-reduction pathway > fatty acyl CoA reductase

Organism: Solanum tuberosum
Source: MapMan bin assignment (PLAZA 5.0)

Genes assigned to this bin (7):
- PGSC0003DMG401007406
- LOC102581089 (fatty acyl-CoA reductase 3-like)
- LOC102603161 (fatty acyl-CoA reductase 3)
- LOC102602061 (alcohol-forming fatty acyl-CoA reductase-like)
- PGSC0003DMG400007116
- PGSC0003DMG402007406
- PGSC0003DMG400007115

Identifier: 21.9.1.6.1
Parent bin: Cell wall organisation > cutin and suberin > cuticular lipid formation > acyl-reduction pathway
